Peptidoglycan biosynthesis in Actinosynnema mirum DSM 43827

Class: Cell wall biogenesis. Proteins placed by automatic annotation (unreviewed entries).

Member: D-alanine--D-alanine ligase (EC 6.3.2.4). Genes: ddl (Amir_5988, C6WG31), ddl (Amir_7091, C6WSL1)
  2 D-alanine + ATP = D-alanyl-D-alanine + ADP + phosphate + H(+) [RHEA:11224]
Member: UDP-N-acetylmuramate dehydrogenase (EC 1.3.1.98). Genes: murB (Amir_6761, C6WPK7)
  UDP-N-acetyl-alpha-D-muramate + NADP(+) = UDP-N-acetyl-3-O-(1-carboxyvinyl)-alpha-D-glucosamine + NADPH + H(+) [RHEA:12248]
Member: glutamate racemase (EC 5.1.1.3). Genes: murI (Amir_1015, C6WNQ2)
  L-glutamate = D-glutamate [RHEA:12813]
Member: UDP-N-acetylmuramoyl-L-alanine--D-glutamate ligase (EC 6.3.2.9). Genes: murD (Amir_5768, C6WDE4)
  UDP-N-acetyl-alpha-D-muramoyl-L-alanine + D-glutamate + ATP = UDP-N-acetyl-alpha-D-muramoyl-L-alanyl-D-glutamate + ADP + phosphate + H(+) [RHEA:16429]
Member: UDP-N-acetylglucosamine 1-carboxyvinyltransferase (EC 2.5.1.7). Genes: murA (Amir_6132, C6WHJ0)
  phosphoenolpyruvate + UDP-N-acetyl-alpha-D-glucosamine = UDP-N-acetyl-3-O-(1-carboxyvinyl)-alpha-D-glucosamine + phosphate [RHEA:18681]
Member: UDP-N-acetylmuramate--L-alanine ligase (EC 6.3.2.8). Genes: murC (Amir_5762, C6WDD8)
  UDP-N-acetyl-alpha-D-muramate + L-alanine + ATP = UDP-N-acetyl-alpha-D-muramoyl-L-alanine + ADP + phosphate + H(+) [RHEA:23372]
Member: UDP-N-acetylmuramoyl-L-alanyl-D-glutamate--2,6-diaminopimelate ligase (EC 6.3.2.13). Genes: murE (Amir_5771, C6WDE7)
  UDP-N-acetyl-alpha-D-muramoyl-L-alanyl-D-glutamate + meso-2,6-diaminopimelate + ATP = UDP-N-acetyl-alpha-D-muramoyl-L-alanyl-gamma-D-glutamyl-meso-2,6-diaminopimelate + ADP + phosphate + H(+) [RHEA:23676]
Member: UDP-N-acetylmuramoyl-tripeptide--D-alanyl-D-alanine ligase (EC 6.3.2.10). Genes: murF (Amir_5770, C6WDE6)
  D-alanyl-D-alanine + UDP-N-acetyl-alpha-D-muramoyl-L-alanyl-gamma-D-glutamyl-meso-2,6-diaminopimelate + ATP = UDP-N-acetyl-alpha-D-muramoyl-L-alanyl-gamma-D-glutamyl-meso-2,6-diaminopimeloyl-D-alanyl-D-alanine + ADP + phosphate + H(+) [RHEA:28374]
Member: phospho-N-acetylmuramoyl-pentapeptide-transferase (EC 2.7.8.13). Genes: mraY (Amir_5769, C6WDE5)
  UDP-N-acetyl-alpha-D-muramoyl-L-alanyl-gamma-D-glutamyl-meso-2,6-diaminopimeloyl-D-alanyl-D-alanine + di-trans,octa-cis-undecaprenyl phosphate = di-trans,octa-cis-undecaprenyl diphospho-N-acetyl-alpha-D-muramoyl-L-alanyl-D-glutamyl-meso-2,6-diaminopimeloyl-D-alanyl-D-alanine + UMP [RHEA:28386]
Member: undecaprenyldiphospho-muramoylpentapeptide beta-N-acetylglucosaminyltransferase (EC 2.4.1.227). Genes: murG (Amir_5763, C6WDD9)
  di-trans,octa-cis-undecaprenyl diphospho-N-acetyl-alpha-D-muramoyl-L-alanyl-D-glutamyl-meso-2,6-diaminopimeloyl-D-alanyl-D-alanine + UDP-N-acetyl-alpha-D-glucosamine = di-trans,octa-cis-undecaprenyl diphospho-[N-acetyl-alpha-D-glucosaminyl-(1->4)]-N-acetyl-alpha-D-muramoyl-L-alanyl-D-glutamyl-meso-2,6-diaminopimeloyl-D-alanyl-D-alanine + UDP + H(+) [RHEA:31227]
Member: lipid II isoglutaminyl synthase (glutamine-hydrolyzing) (EC 6.3.5.13); glutaminase (EC 3.5.1.2). Genes: gatD (Amir_1033, C6WNS0)
  beta-D-GlcNAc-(1->4)-Mur2Ac(oyl-L-Ala-gamma-D-Glu-L-Lys-D-Ala-D-Ala)-di-trans,octa-cis-undecaprenyl diphosphate + L-glutamine + ATP + H2O = beta-D-GlcNAc-(1->4)-Mur2Ac(oyl-L-Ala-D-isoglutaminyl-L-Lys-D-Ala-D-Ala)-di-trans,octa-cis-undecaprenyl diphosphate + L-glutamate + ADP + phosphate + H(+) [RHEA:57928]
  L-glutamine + H2O = L-glutamate + NH4(+) [RHEA:15889]
Member: lipid II isoglutaminyl synthase (glutamine-hydrolyzing) (EC 6.3.5.13). Genes: murT (Amir_1034, C6WNS1)
  beta-D-GlcNAc-(1->4)-Mur2Ac(oyl-L-Ala-gamma-D-Glu-L-Lys-D-Ala-D-Ala)-di-trans,octa-cis-undecaprenyl diphosphate + L-glutamine + ATP + H2O = beta-D-GlcNAc-(1->4)-Mur2Ac(oyl-L-Ala-D-isoglutaminyl-L-Lys-D-Ala-D-Ala)-di-trans,octa-cis-undecaprenyl diphosphate + L-glutamate + ADP + phosphate + H(+) [RHEA:57928]
  beta-D-GlcNAc-(1->4)-Mur2Ac(oyl-L-Ala-gamma-D-Glu-L-Lys-D-Ala-D-Ala)-di-trans,octa-cis-undecaprenyl diphosphate + ATP = beta-D-GlcNAc-(1->4)-Mur2Ac(oyl-L-Ala-gamma-D-O-P-Glu-L-Lys-D-Ala-D-Ala)-di-trans,octa-cis-undecaprenyl diphosphate + ADP [RHEA:59488]
  beta-D-GlcNAc-(1->4)-Mur2Ac(oyl-L-Ala-gamma-D-O-P-Glu-L-Lys-D-Ala-D-Ala)-di-trans,octa-cis-undecaprenyl diphosphate + NH4(+) = beta-D-GlcNAc-(1->4)-Mur2Ac(oyl-L-Ala-D-isoglutaminyl-L-Lys-D-Ala-D-Ala)-di-trans,octa-cis-undecaprenyl diphosphate + phosphate + H(+) [RHEA:57932]
Other members. Genes: Amir_0722 (C6WKT0), Amir_1054 (C6WNU1), Amir_6758 (C6WPK4)
